Phenylalanine metabolism in Hymenobacter radioresistens
Subsystem of KBase model GCF_000801315.1, a genome-scale metabolic model of Hymenobacter radioresistens. It holds 4 reactions and 6 genes.
The model file names no subsystems; reactions are grouped by the subsystem or pathway that their identifiers have in BiGG, VMH, KEGG or MetaCyc, so a group may be only a fragment of its pathway.

1. L-Phenylalanine,tetrahydrobiopterin:oxygen oxidoreductase (4-hydroxylating), EC 1.14.16.1
   O2 + L-Phenylalanine + Tetrahydrobiopterin -> H2O + L-Tyrosine + Dihydrobiopterin  (cytosol)
   Genes: PK28_RS08150 and PK28_RS08145

2. (S)-3-hydroxyacyl-CoA:NAD+ oxidoreductase, EC 1.1.1.157, 1.1.1.35
   NAD + 4 H+ + (3S)-3-Hydroxyadipyl-CoA <-> NADH + 3-Oxoadipyl-CoA  (cytosol)
   Genes: PK28_RS03835

3. L-Phenylalanine:2-oxoglutarate aminotransferase, EC 2.6.1.1, 2.6.1.5, 2.6.1.57
   2-Oxoglutarate + L-Phenylalanine <-> L-Glutamate + Phenylpyruvate  (cytosol)
   Genes: PK28_RS01715 or PK28_RS10125

4. Phenylpyruvate:oxygen oxidoreductase (hydroxylating,decarboxylating), EC 1.13.11.27
   O2 + Phenylpyruvate -> CO2 + 2-Hydroxyphenylacetate  (cytosol)
   Genes: PK28_RS12190